Histidine metabolism in Niastella populi 208
Subsystem of EMBL GEMs Niastella populi 208, a genome-scale metabolic model of Niastella populi 208. It holds 13 reactions and 13 genes.
The model file names no subsystems; reactions are grouped by the subsystem or pathway that their identifiers have in BiGG, VMH, KEGG or MetaCyc, so a group may be only a fragment of its pathway.

- ATP + Alpha-D-Ribose 5-phosphate ⇌ AMP + H+ + 5-Phospho-alpha-D-ribose 1-diphosphate in the cytosol. Phosphoribosylpyrophosphate synthetase (EC 2.7.6.1), encoded by WP_081162432.1.
- ATP + 5-Phospho-alpha-D-ribose 1-diphosphate → Diphosphate + 1-(5-Phosphoribosyl)-ATP in the cytosol. ATP phosphoribosyltransferase (EC 2.4.2.17), encoded by WP_081170153.1.
- H2O + 1-(5-Phosphoribosyl)-ATP → H+ + Diphosphate + 1-(5-Phosphoribosyl)-AMP in the cytosol. Phosphoribosyl-ATP pyrophosphatase (EC 3.6.1.31), encoded by WP_081163435.1 or WP_081170152.1.
- H2O + 1-(5-Phosphoribosyl)-AMP → 1-(5-Phosphoribosyl)-5-[(5-phosphoribosylamino)methylideneamino]imidazole-4-carboxamide in the cytosol. Phosphoribosyl-AMP cyclohydrolase (EC 3.5.4.19), encoded by WP_081163435.1 or WP_081170152.1.
- 1-(5-Phosphoribosyl)-5-[(5-phosphoribosylamino)methylideneamino]imidazole-4-carboxamide ⇌ 5-[(5-phospho-1-deoxyribulos-1-ylamino)methylideneamino]-1-(5-phosphoribosyl)imidazole-4-carboxamide in the cytosol. 1-(5-phosphoribosyl)-5-[(5-phosphoribosylamino)methylideneamino)imidazole-4-carboxamide isomerase (EC 5.3.1.16), encoded by WP_081163437.1.
- L-Glutamine + 5-[(5-phospho-1-deoxyribulos-1-ylamino)methylideneamino]-1-(5-phosphoribosyl)imidazole-4-carboxamide → 5-Amino-1-(5-Phospho-D-ribosyl)imidazole-4-carboxamide + D-erythro-1-(Imidazol-4-yl)glycerol 3-phosphate + L-Glutamate + H+ in the cytosol. Imidazole-glycerol-3-phosphate synthase (EC 4.1.3.-), encoded by WP_081163436.1 or (WP_081160709.1 and WP_081163436.1).
- D-erythro-1-(Imidazol-4-yl)glycerol 3-phosphate → H2O + 3-(Imidazol-4-yl)-2-oxopropyl phosphate in the cytosol. Imidazoleglycerol-phosphate dehydratase (EC 4.2.1.19), encoded by WP_081164313.1.
- L-Glutamate + 3-(Imidazol-4-yl)-2-oxopropyl phosphate → 2-Oxoglutarate + L-Histidinol phosphate in the cytosol. Histidinol-phosphate transaminase (EC 2.6.1.9), encoded by WP_081164315.1.
- H2O + L-Histidinol phosphate → L-Histidinol + Phosphate in the cytosol. Histidinol-phosphatase (EC 3.1.3.15), encoded by WP_081164189.1 or WP_081164313.1.
- H2O + L-Histidinol + 2 NAD+ → 3 H+ + L-Histidine + 2 NADH in the cytosol. Histidinol dehydrogenase (EC 1.1.1.23), encoded by WP_081170152.1.
- L-Histidine → Ammonium + Urocanate in the cytosol. Histidase r (EC 4.3.1.3), encoded by WP_081164413.1.
- H2O + Urocanate → 4-Imidazolone-5-propanoate in the cytosol. Urocanase (EC 4.2.1.49), encoded by WP_081164412.1.
- H2O + 4-Imidazolone-5-propanoate → H+ + N-Formimidoyl-L-glutamate in the cytosol. Imidazolonepropionase (EC 3.5.2.7), encoded by WP_081164409.1.

Genes: WP_081170153.1, WP_081164413.1, WP_081170152.1, WP_081164189.1, WP_081164313.1, WP_081164315.1, WP_081163436.1, WP_081160709.1, WP_081164409.1, WP_081163435.1, WP_081163437.1, WP_081162432.1, WP_081164412.1